# Predicted complex FNDC11-HOGA1-MALT1-TRIB1
Organism: Homo sapiens
Complex Portal accession: CPX-15372

Components:
HOGA1 (4-hydroxy-2-oxoglutarate aldolase, mitochondrial, UniProt Q86XE5)
TRIB1 (Tribbles homolog 1, UniProt Q96RU8)
FNDC11 (Fibronectin type III domain-containing protein 11, UniProt Q9BVV2)
MALT1 (Mucosa-associated lymphoid tissue lymphoma translocation protein 1, UniProt Q9UDY8)

hu.MAP: huMAP3_11010.1
Evidence: machine learning method evidence used in automatic assertion (ECO:0008004)